Hexose metabolism in Vicugna pacos

Class: Carbohydrate metabolism. Proteins placed by automatic annotation (unreviewed entries).

Member: aldose 1-epimerase (EC 5.1.3.3). Genes: GALM (A0A6I9IM30)
  alpha-D-glucose = beta-D-glucose [RHEA:10264]
  alpha-D-galactose = beta-D-galactose [RHEA:28675]
Member: hexokinase (EC 2.7.1.1); glucokinase (EC 2.7.1.2). Genes: GCK (A0A6J3AQ63)
  D-glucose + ATP = D-glucose 6-phosphate + ADP + H(+) [RHEA:17825]
  a D-hexose + ATP = a D-hexose 6-phosphate + ADP + H(+) [RHEA:22740]
Member: hexokinase (EC 2.7.1.1); glucokinase (EC 2.7.1.2). Genes: HK3 (A0A6I9HYJ7), HKDC1 (A0A6I9IIM9)
  D-glucose + ATP = D-glucose 6-phosphate + ADP + H(+) [RHEA:17825]
  a D-hexose + ATP = a D-hexose 6-phosphate + ADP + H(+) [RHEA:22740]
  D-fructose + ATP = D-fructose 6-phosphate + ADP + H(+) [RHEA:16125]
